Organism: Pelotomaculum schinkii. Proteins placed by automatic annotation (unreviewed entries).

Sub-pathway: 5-phospho-alpha-D-ribose 1-diphosphate from D-ribose 5-phosphate (route I)
Step 1 of 1: ribose-phosphate diphosphokinase (EC 2.7.6.1). Genes: prs_2 (Psch_02004, A0A4Y7RI15)
  D-ribose 5-phosphate + ATP = 5-phospho-alpha-D-ribose 1-diphosphate + AMP + H(+) [RHEA:15609]

Not placed at a step:
Member: phosphopentomutase (EC 5.4.2.7). Genes: deoB (Psch_00233, A0A4Y7RD81)
  2-deoxy-alpha-D-ribose 1-phosphate = 2-deoxy-D-ribose 5-phosphate [RHEA:27658]
  alpha-D-ribose 1-phosphate = D-ribose 5-phosphate [RHEA:18793]

Pathway: 5-phospho-alpha-D-ribose 1-diphosphate biosynthesis (metabolic intermediate biosynthesis) in Pelotomaculum schinkii.
